Organism: Sulfurimonas sediminis. Proteins placed by automatic annotation (unreviewed entries).

Sub-pathway: malonyl-CoA from acetyl-CoA
Step 1 of 1: acetyl-CoA carboxytransferase (EC 2.1.3.15). Genes: accD (FJR45_07075, A0A7M1B1W4), accA (FJR45_03190, A0A7M1B2S1)
  N(6)-carboxybiotinyl-L-lysyl-[protein] + acetyl-CoA = N(6)-biotinyl-L-lysyl-[protein] + malonyl-CoA [RHEA:54728]

Pathway: malonyl-CoA biosynthesis (lipid metabolism) in Sulfurimonas sediminis.
